Chromatin organisation > DNA methylation > RNA-independent DNA methylation > ASI1-AIPP1-EDM2 chromatin silencing regulator complex
Panicum hallii, MapMan bin assignment (PLAZA 5.0)

Identifier: 12.5.2.5
Parent bin: Chromatin organisation > DNA methylation > RNA-independent DNA methylation
Child terms with annotated genes: Chromatin organisation > DNA methylation > RNA-independent DNA methylation > ASI1-AIPP1-EDM2 chromatin silencing regulator complex > component ASI1/IBM2 (1); Chromatin organisation > DNA methylation > RNA-independent DNA methylation > ASI1-AIPP1-EDM2 chromatin silencing regulator complex > component AIPP1/EDM3 (2); Chromatin organisation > DNA methylation > RNA-independent DNA methylation > ASI1-AIPP1-EDM2 chromatin silencing regulator complex > component EDM2 (3)

Chromatin organisation > DNA methylation > RNA-independent DNA methylation > ASI1-AIPP1-EDM2 chromatin silencing regulator complex > component ASI1/IBM2 (1):
- Pahal.5G248900

Chromatin organisation > DNA methylation > RNA-independent DNA methylation > ASI1-AIPP1-EDM2 chromatin silencing regulator complex > component AIPP1/EDM3 (2):
Pahal.2G074800, Pahal.4G307900

Chromatin organisation > DNA methylation > RNA-independent DNA methylation > ASI1-AIPP1-EDM2 chromatin silencing regulator complex > component EDM2 (3):
Pahal.2G204400 Pahal.6G142600 Pahal.6G255100
